cytokinins degradation

Organism: Brassica oleracea var. oleracea
Source: Boleracea_oleraceaCyc enzyme list, placed on PMN pathways by enzyme name (computationally predicted pathway/genome database)

Identifier: PWY-2841
Synonyms: Cytokinins oxidation
Pathway class: Cytokinin Degradation; Metabolic Clusters
Evidence in the reference record: author statement, experimental
References: PMID 11154345, 12721786

Summary (from the reference record of this pathway):
Cytokinins, which are N6-substituted purine derivatives, are a class of plant hormones that plays important physiological roles in plants, from promotion of cell division, to release of lateral buds from apical dominance or delay of senescence. Cytokinin homeostasis is regulated by the rate of biosynthesis, import, conjugation (mainly in the form of glycosides) and degradation. Cytokinins are irreversibly degraded by cytokinin oxidases which catalyse cleavage of the N6-isopentenyl-side chain resulting in formation of adenine-type compounds. Cytokinins isopentenyladenine, zeatins and their ribosides are cleaved in a single enzymatic step by oxidative side chain cleavage. This activity has been recorded in many plants and is thought to plant a key role in controlling cytokinin levels in plants.

Steps:
1. trans-zeatin riboside + H2O + FAD + H+ => adenosine + 3-methyl-4-trans-hydroxy-2-butenal + FADH2 (EC 1.5.99; RXN-4681)
   no enzyme is linked to this step in the database
2. cis-zeatin + H2O + FAD + H+ => 3-methyl-4-cis-hydroxy-2-butenal + adenine + FADH2 (EC 1.5.99; RXN-4662)
   no enzyme is linked to this step in the database
3. trans-zeatin + H2O + FAD + H+ => adenine + 3-methyl-4-trans-hydroxy-2-butenal + FADH2 (EC 1.5.99; RXN-4661)
   enzyme: trans-zeatin:FAD oxidoreductase, encoded by Bo9g027680, Bo7g005770, Bo7g113870, Bo2g032890, Bo9g128520
4. isopentenyl adenosine + H2O + FAD + H+ => adenosine + 3-methylbut-2-enal + FADH2 (EC 1.5.99; RXN-4641)
   no enzyme is linked to this step in the database
5. N6-dimethylallyladenine + FAD + H2O + H+ => 3-methylbut-2-enal + adenine + FADH2 (EC 1.5.99; RXN-4621)
   enzyme: isopentenyladenine:FAD oxidoreductase, encoded by Bo9g027680, Bo7g005770, Bo3g035680, Bo7g113870, Bo2g032890, Bo4g190970, Bo4g013310, Bo8g098630, Bo9g128520

Genes (9): Bo9g027680, Bo7g005770, Bo7g113870, Bo2g032890, Bo9g128520, Bo3g035680, Bo4g190970, Bo4g013310, Bo8g098630
